Organism: Hordeum vulgare subsp. vulgare
Source: BarleyCyc enzyme list, placed on PMN pathways by enzyme name (computationally predicted pathway/genome database)

Reaction steps:
1. S-adenosyl-L-methionine + O-phosphoethanolamine => H+ + S-adenosyl-L-homocysteine + N-methylethanolamine phosphate (EC 2.1.1.103)
   enzyme: phosphoethanolamine N-methyltransferase, encoded by HORVU.MOREX.r3.3HG0282170, HORVU.MOREX.r3.1HG0079120, HORVU.MOREX.r3.1HG0043000, HORVU.MOREX.r3.1HG0059350
2. H+ + N-methylethanolamine phosphate + CTP => CDP-N-methylethanolamine + diphosphate (EC 2.7.7.57)
   no enzyme is linked to this step in the database
3. CDP-N-methylethanolamine + a 1,2-diacyl-sn-glycerol => a phosphatidyl-N-methylethanolamine + CMP + H+ (EC 2.7.8)
   no enzyme is linked to this step in the database
4. S-adenosyl-L-methionine + a phosphatidyl-N-methylethanolamine => a phosphatidyl-N-dimethylethanolamine + H+ + S-adenosyl-L-homocysteine (EC 2.1.1.71)
   enzyme: phosphatidyl-N-methylethanolamine N-methyltransferase, encoded by HORVU.MOREX.r3.6HG0593780
5. S-adenosyl-L-methionine + a phosphatidyl-N-dimethylethanolamine => a phosphatidylcholine + S-adenosyl-L-homocysteine + H+ (EC 2.1.1.71)
   no enzyme is linked to this step in the database

Genes (5): HORVU.MOREX.r3.3HG0282170, HORVU.MOREX.r3.1HG0079120, HORVU.MOREX.r3.1HG0043000, HORVU.MOREX.r3.1HG0059350, HORVU.MOREX.r3.6HG0593780

Pathway name: phosphatidylcholine biosynthesis III

Identifier: PWY4FS-3
Pathway class: Phosphatidylcholine Biosynthesis
Evidence in the reference record: experimental
References: PMID 16666464, 16666397, 7998981

Summary (from the reference record of this pathway):
Phosphatidylcholine is one of the major constituents of membrane phospholipids (see superpathway of phospholipid biosynthesis II (plants)). The phosphatidylcholine biosynthetic pathways vary among different organisms. There are at least four alternative routes have been reported in plants. Two additional routes were reported in animals[PMID 438165] and bacteria[PMID 10858449]. 1) The Kennedy pathway (phosphatidylcholine biosynthesis I) depends on choline kinase and on the availability of choline. 2) The second pathway (phosphatidylcholine biosynthesis II) depends on three consecutive N-methylation steps that are carried out on phospho-bases, phosphoethanolamine, phospho-N-methylethanolamine, and phospho-N-dimethylethanolamine. 3) The third pathway (depicted here) depends on an initial N-methylation with phospho-base phosphoethanolamine, and followed by two downstream N-methylations on phosphatidyl-bases, phosphatidyl-N-methylethanolamine and phosphatidyl-N-dimethylethanolamine. In plants, phosphatidyl-N-methylethanolamine is believed to be derived from CDP-methylethanolamine, whereas in animals, it is a direct methylation product from phosphatidylethanolamine[PMID 438165]. 4) The forth pathway (phosphatidylcholine biosynthesis IV) depends on two N-methylations with phospho-base phosphoethanolamine and phospho-N-methylethanolamine, followed by a downstream N-methylation on phosphatidyl-base phosphatidyl-N-dimethylethanolamine. Radio tracer experiments with crude cell extracts suggested such a pathway in soybean and carrot [PMID 16666464].
